Butanoate metabolism in Pediococcus acidilactici ERR2221292
Subsystem of AGORA2 Pediococcus acidilactici ERR2221292, a genome-scale metabolic model of Pediococcus acidilactici ERR2221292, version 2.01. It holds 5 reactions and 7 genes.
Reactions are grouped by the subsystem they have in other AGORA2 strains.

1. acetolactate decarboxylase (ACLDC), EC 4.1.1.5
   (S)-2-Acetolactate + H+ => (R)-Acetoin + CO2  (cytoplasm)
   Genes: ERR2221292.contigs.RAST.CDS.833

2. acetoin dehydrogenase complex (ACTNDH), EC 2.3.1.190
   (R)-Acetoin + CoA + NAD+ <=> Acetaldehyde + Acetyl-CoA + H+ + NADH  (cytoplasm)
   Genes: ERR2221292.contigs.RAST.CDS.1215 and ERR2221292.contigs.RAST.CDS.1214 and ERR2221292.contigs.RAST.CDS.1213 and ERR2221292.contigs.RAST.CDS.1212

3. R R butanediol dehydrogenase (BTDD_RR), EC 1.1.1.4
   R R 2 3 Butanediol + NAD+ <=> (R)-Acetoin + H+ + NADH  (cytoplasm)
   Genes: ERR2221292.contigs.RAST.CDS.680

4. succinate-semialdehyde dehydrogenase (NAD), reversible (SSALxr), EC 1.2.1.16, 1.2.1.24
   H2O + NAD+ + Succinic semialdehyde <=> 2 H+ + NADH + Succinate  (cytoplasm)
   Genes: ERR2221292.contigs.RAST.CDS.1277

5. succinate-semialdehyde dehydrogenase (NADP), reversible (SSALyr), EC 1.2.1.16
   H2O + NADP+ + Succinic semialdehyde <=> 2 H+ + NADPH + Succinate  (cytoplasm)
   Genes: ERR2221292.contigs.RAST.CDS.1277